Organism: Baudoinia panamericana UAMH 10762. Proteins placed by automatic annotation (unreviewed entries).

Sub-pathway: glycerone phosphate from glycerol (oxidative route)
Step 2 of 2: glycerone kinase (EC 2.7.1.29); triokinase (EC 2.7.1.28). Genes: BAUCODRAFT_192470 (M2N9Z5), BAUCODRAFT_420155 (M2NGZ8)
  dihydroxyacetone + ATP = dihydroxyacetone phosphate + ADP + H(+) [RHEA:15773]
  D-glyceraldehyde + ATP = D-glyceraldehyde 3-phosphate + ADP + H(+) [RHEA:13941]

Pathway: glycerol fermentation (polyol metabolism) in Baudoinia panamericana UAMH 10762.
